Organism: Rothia dentocariosa. Proteins placed by automatic annotation (unreviewed entries).

Sub-pathway: 2-amino-4-hydroxy-6-hydroxymethyl-7,8-dihydropteridine diphosphate from 7,8-dihydroneopterin triphosphate
Step 3 of 4: dihydroneopterin aldolase (EC 4.1.2.25). Genes: folB (CRM92_09375, A0A2A8D5A5)
  7,8-dihydroneopterin = 6-hydroxymethyl-7,8-dihydropterin + glycolaldehyde [RHEA:10540]
Step 4 of 4: 2-amino-4-hydroxy-6-hydroxymethyldihydropteridine diphosphokinase (EC 2.7.6.3). Genes: folK (CRM92_09370, A0A2A8D5D7)
  6-hydroxymethyl-7,8-dihydropterin + ATP = (7,8-dihydropterin-6-yl)methyl diphosphate + AMP + H(+) [RHEA:11412]

Sub-pathway: 7,8-dihydrofolate from 2-amino-4-hydroxy-6-hydroxymethyl-7,8-dihydropteridine diphosphate and 4-aminobenzoate
Step 1 of 2: dihydropteroate synthase (EC 2.5.1.15). Genes: folP (CRM92_09380, A0A2A8D4D6)
  (7,8-dihydropterin-6-yl)methyl diphosphate + 4-aminobenzoate = 7,8-dihydropteroate + diphosphate [RHEA:19949]

Not placed at a step:
Other members. Genes: CRM92_04715 (A0A2A8D8N5)

Pathway: tetrahydrofolate biosynthesis (cofactor biosynthesis) in Rothia dentocariosa.
